Organism: Brassica rapa
Source: MapMan bin assignment (PLAZA 5.0)

NADH:cytochrome-b5 reductase (2):
BraA02t05408Z, BraA03t10171Z

Shuttle hemoprotein (12):
BraA09t36098Z, BraA03t11088Z, BraA10t43192Z, BraA03t10804Z, BraA09t39481Z, BraA04t18911Z, BraA04t18029Z, BraA06t26805Z, BraA05t19113Z, BraA03t10802Z, BraA02t06164Z, BraA05t20229Z

MapMan bin: Cell wall organisation > cutin and suberin > cuticular lipid formation > alkane-forming pathway > CER1-CER3 alkane-forming complex > electron supply module
Identifier: 21.9.1.7.1.3
Parent bin: Cell wall organisation > cutin and suberin > cuticular lipid formation > alkane-forming pathway > CER1-CER3 alkane-forming complex
Child terms with annotated genes: Cell wall organisation > cutin and suberin > cuticular lipid formation > alkane-forming pathway > CER1-CER3 alkane-forming complex > electron supply module > NADH:cytochrome-b5 reductase (CBR) (2); Cell wall organisation > cutin and suberin > cuticular lipid formation > alkane-forming pathway > CER1-CER3 alkane-forming complex > electron supply module > electron shuttle hemoprotein (Cyt-b5) (12)
